# Biosynthesis of various plant secondary metabolites - Cannabis sativa (hemp)
KEGG pathway csav00999
Organism: Cannabis sativa (hemp) (Eukaryotes > Plants > Eudicots > Hemp family)
The steps and any description are KEGG's general ones. This genome's genes are matched to them by orthology.
Class: Metabolism > Biosynthesis of other secondary metabolites

Cannabidiol biosynthesis, malonyl-CoA => cannabidiol/dronabinol (module M00894, complete in this genome)
(1) Malonyl-CoA => 3,5,7-Trioxododecanoyl-CoA. 3 Malonyl-CoA + Hexanoyl-CoA <=> 3 CoA + 3,5,7-Trioxododecanoyl-CoA + 3 CO2 (R10171, EC 2.3.1.206). Catalysed by 3,5,7-trioxododecanoyl-CoA synthase: 115699293, 115700696.
(2) 3,5,7-Trioxododecanoyl-CoA => 2,4-Dihydroxy-6-pentylbenzoate. 3,5,7-Trioxododecanoyl-CoA <=> CoA + 2,4-Dihydroxy-6-pentylbenzoate (R10278, EC 4.4.1.26). Catalysed by olivetolic acid cyclase: 115723438.
(3) 2,4-Dihydroxy-6-pentylbenzoate => Cannabigerolate. Geranyl diphosphate + 2,4-Dihydroxy-6-pentylbenzoate <=> Diphosphate + Cannabigerolate (R10176, EC 2.5.1.102). Catalysed by geranyl-pyrophosphate---olivetolic acid geranyltransferase: 115713185.
(4) Cannabigerolate => Cannabidiolic acid. Cannabigerolate + Oxygen <=> Cannabidiolic acid + Hydrogen peroxide (R10160, EC 1.21.3.8). Catalysed by cannabidiolic acid synthase: 115697762.
(5) Cannabidiolic acid => Cannabidiol. Cannabidiolic acid <=> Cannabidiol + CO2 (R12103). Non-enzymatic.
(6) From the product of step 3: Cannabigerolate => Delta9-Tetrahydrocannabinolate. Cannabigerolate + Oxygen <=> Delta9-Tetrahydrocannabinolate + Hydrogen peroxide (R12101, EC 1.21.3.7). Catalysed by tetrahydrocannabinolic acid synthase: 115696476, 115696884, 115696909, 115696966, 115697083, 115697880, 115697901.
(7) Delta9-Tetrahydrocannabinolate => Dronabinol. Delta9-Tetrahydrocannabinolate <=> Dronabinol + CO2 (R12102). Non-enzymatic.

Mugineic acid biosynthesis, methionine => 3-epihydroxymugineic acid (module M00953, partly present)
(1) L-Methionine => S-Adenosyl-L-methionine. Orthophosphate + Diphosphate + S-Adenosyl-L-methionine <=> ATP + L-Methionine + H2O (R00177, EC 2.5.1.6). Catalysed by S-adenosylmethionine synthetase: 115711343, 115711364, 115719259, 133033199.
(2) S-Adenosyl-L-methionine => Nicotianamine. 3 S-Adenosyl-L-methionine <=> 3 5'-Methylthioadenosine + Nicotianamine (R00075, EC 2.5.1.43). Catalysed by nicotianamine synthase: 115694819, 115718660, 115718661, 115720795, 115720829, 115721204, 115722005, 133035042.
(3) Nicotianamine => 3''-Deamino-3''-oxonicotianamine. Reaction R07277. No gene is listed for this step.
(4) 3''-Deamino-3''-oxonicotianamine => 2'-Deoxymugineic acid. 2'-Deoxymugineic acid + NAD+ <=> 3''-Deamino-3''-oxonicotianamine + NADH + H+ (R07141, EC 1.1.1.285). Catalysed by 3''-deamino-3''-oxonicotianamine reductase: 115722020, 115723332. Alternatively: 2'-Deoxymugineic acid + NADP+ <=> 3''-Deamino-3''-oxonicotianamine + NADPH + H+ (R07142, EC 1.1.1.285). Catalysed by 3''-deamino-3''-oxonicotianamine reductase: 115722020, 115723332.
(5) 2'-Deoxymugineic acid => Mugineic acid. Reaction R07185. No gene is listed for this step.
(6) Mugineic acid => 3-Epihydroxymugineic acid. Reaction R07186. No gene is listed for this step.
(7) From the product of step 4: 2'-Deoxymugineic acid => 3-Epihydroxy-2'-deoxymugineic acid. Reaction R07187. No gene is listed for this step.
(8) 3-Epihydroxy-2'-deoxymugineic acid => 3-Epihydroxymugineic acid. Reaction R12826. No gene is listed for this step.

Further reactions
(S)-2,3-Epoxysqualene <=> beta-Amyrin (R06469, EC 5.4.99.39). Catalysed by beta-amyrin synthase: 115714155, 115714319, 115714530, 115714620, 115714693, 115715130, 115715193, 115717219, 115719749, 115724520, 115725767, 133038737.
beta-Amyrin => Oleanolic acid. beta-Amyrin + 3 Oxygen + 3 [Reduced NADPH---hemoprotein reductase] <=> Oleanolic acid + 3 [Oxidized NADPH---hemoprotein reductase] + 4 H2O (R10924, EC 1.14.14.126). Catalysed by beta-amyrin 28-monooxygenase: 115696903, 115696978, 115709530.
(+)-Pinoresinol => Lariciresinol. Lariciresinol + NADP+ <=> (+)-Pinoresinol + NADPH + H+ (R10225, EC 1.23.1.1). Catalysed by pinoresinol/lariciresinol reductase: 115715730, 115715995, 115715996, 115716735.
Lariciresinol => Secoisolariciresinol. Secoisolariciresinol + NADP+ <=> Lariciresinol + NADPH + H+ (R10226, EC 1.23.1.2). Catalysed by pinoresinol/lariciresinol reductase: 115715730, 115715995, 115715996, 115716735.
(-)-Pinoresinol => (-)-Lariciresinol. (-)-Lariciresinol + NADP+ <=> (-)-Pinoresinol + NADPH + H+ (R10227, EC 1.23.1.3). Catalysed by pinoresinol/lariciresinol reductase: 115715730, 115715995, 115715996, 115716735.
(-)-Lariciresinol => (+)-Secoisolariciresinol. (+)-Secoisolariciresinol + NADP+ <=> (-)-Lariciresinol + NADPH + H+ (R10228, EC 1.23.1.4). Catalysed by pinoresinol/lariciresinol reductase: 115715730, 115715995, 115715996, 115716735.
cis-beta-D-Glucosyl-2-hydroxycinnamate => cis-2-Hydroxycinnamate. cis-beta-D-Glucosyl-2-hydroxycinnamate + H2O <=> cis-2-Hydroxycinnamate + D-Glucose (R04998, EC 3.2.1.21). Catalysed by beta-glucosidase: 115695748, 115698602, 115700010, 115700520, 115711164, 115712023, 115719620, 115722214; beta-glucosidase: 115705739, 115719163, 115719293, 115719357; beta-glucosidase: 115704625, 115706265, 115707797, 115709901, 115709902, 115709903.
Feruloyl-CoA => 6-Hydroxyferuloyl-CoA. Feruloyl-CoA + 2-Oxoglutarate + Oxygen <=> 6-Hydroxyferuloyl-CoA + Succinate + CO2 (R11549, EC 1.14.11.61). Catalysed by feruloyl-CoA 6-hydroxylase: 115710001, 115719386, 133034783.
Scopoletin => Scopolin. UDP-glucose + Scopoletin <=> UDP + Scopolin (R03594, EC 2.4.1.128). Catalysed by scopoletin glucosyltransferase: 115700455, 115701173, 115702958, 115702978, 115703032, 115704110, 115704783, 115704809.
Scopoletin => Fraxetin. Scopoletin + 2-Oxoglutarate + Oxygen <=> Fraxetin + Succinate + CO2 (R12222, EC 1.14.11.60). Catalysed by scopoletin 8-hydroxylase: 115709070.
Fraxetin => Sideretin. Fraxetin + [Reduced NADPH---hemoprotein reductase] + Oxygen <=> Sideretin + [Oxidized NADPH---hemoprotein reductase] + H2O (R12223, EC 1.14.14.164). Catalysed by fraxetin 5-hydroxylase: 115725723.
3-Dehydroshikimate => 3,5-Dehydroshikimate. 3-Dehydroshikimate + NADP+ <=> 3,5-Dehydroshikimate + NADPH + H+ (R12885, EC 1.1.1.25). Catalysed by 3-dehydroquinate dehydratase / shikimate dehydrogenase: 115714042, 115719020, 115720931, 115721291.

Compounds on the reference map, across all species
S-Adenosyl-L-methionine; Acetyl-CoA; Oxaloacetate; L-Aspartate; L-Methionine; Phosphoenolpyruvate; L-Tryptophan; L-Phenylalanine; L-Tyrosine; Malonyl-CoA; Anthranilate; Agmatine; p-Coumaroyl-CoA; Chorismate; Prephenate; Caffeoyl-CoA; Geranylgeranyl diphosphate; Feruloyl-CoA; trans-Cinnamate; trans,trans-Farnesyl diphosphate; Indole; Shikimate; Coniferyl alcohol; Squalene; Bergaptol; Xanthotoxol; (S)-2,3-Epoxysqualene; 1-O-Galloyl-beta-D-glucose; 3-(2-Hydroxyphenyl)propanoate; Gallate; Scopolin; Bergapten; Scopoletin; trans-2-Hydroxycinnamate; Xanthotoxin; Isopimpinellin; Dihydrocoumarin; 3-Dehydroshikimate; 5-Hydroxyxanthotoxin; Indoleglycerol phosphate; p-Coumaroylagmatine; Pentagalloylglucose; DIMBOA-glucoside; trans-beta-D-Glucosyl-2-hydroxycinnamate; Nicotianamine; (+)-Pinoresinol; cis-2-Hydroxycinnamate; cis-beta-D-Glucosyl-2-hydroxycinnamate; Coumarin; Zeaxanthin; Dronabinol; Cannabidiol; Gramine; Hordatine A; Hordatine B; Crocetin; Crocin; beta-Amyrin; Echinocystic acid; Ginsenoside Rg1; Quillaic acid; Angelicin; Esculetin; Fraxetin; Marmesin; Psoralen; Scoparone; Umbelliferone; Deoxypodophyllotoxin; Dihydroanhydropodorhizol; Lariciresinol; Matairesinol; Cannabidiolic acid; Podophyllotoxin; 3-Hydroxyindolin-2-one; Indolin-2-one; 2'-Deoxymugineic acid; 3''-Deamino-3''-oxonicotianamine; Mugineic acid; 3-Epihydroxymugineic acid; 3-Epihydroxy-2'-deoxymugineic acid; HBOA; DIBOA; DIBOA-glucoside; Picrocrocin; Safranal; Oleanolic acid; trans-Crocetin (beta-D-glucosyl) (beta-D-gentibiosyl) ester; TRIBOA-glucoside; Isoscopoletin; Osthenol; Demethylsuberosin; Secoisolariciresinol; Feruloylagmatine; (+)-Columbianetin; Crocetin dialdehyde; (3S)-3-Hydroxycyclocitral; Dammarenediol-II; beta-D-Glucosyl crocetin; Bis(beta-D-glucosyl) crocetin; beta-D-Gentiobiosyl crocetin; Cannabigerolate; 3,5,7-Trioxododecanoyl-CoA; 2,4-Dihydroxy-6-pentylbenzoate; (-)-Lariciresinol; (-)-Pinoresinol; (+)-Secoisolariciresinol; Ginsenoside Rb1; Protopanaxadiol; Protopanaxatriol; Ginsenoside Rd; Ginsenoside Rg3; Ginsenoside F2; Ginsenoside F1; beta-Citraurin; Bursehernin; (-)-5'-Demethylyatein; Pluviatolide; 6-Hydroxyferuloyl-CoA; 3-(Aminomethyl)indole; (1H-Indol-3-yl)-N-methylmethanamine; Delta9-Tetrahydrocannabinolate; Sideretin; 2,4-Dihydroxycinnamoyl-CoA; Ginsenoside C-K; (20S)-Ginsenoside Rh2; Ginsenoside Rh1; Bergamottin; Epoxybergamottin; 6',7'-Dihydroxybergamottin; 3,5-Dehydroshikimate; 5,8-Dihydroxypsoralen; 8-Hydroxybergapten; 6,7,8-Trihydroxycoumarin; Quillaic acid 3-O-beta-D-glucuronide; Quillaic acid 3-O-beta-D-galactosyl-1,2-beta-D-glucuronide; Quillaic acid 3-O-beta-D-xylosyl-1,3-(beta-D-galactosyl-1,2)-beta-D-glucuronide; Quillaic acid 3-O-alpha-L-rhamnosyl-1,3-(beta-D-galactosyl-1,2)-beta-D-glucuronide; Quillaic acid 3-O-beta-D-xylosyl-1,3-(beta-D-galactosyl-1,2)-beta-D-glucuronide-28-O-beta-D-fucoside; Quillaic acid 3-O-alpha-L-rhamnosyl-1,3-(beta-D-galactosyl-1,2)-beta-D-glucuronide-28-O-beta-D-fucoside; Quillaic acid 3-O-beta-D-xylosyl-1,3-(beta-D-galactosyl-1,2)-beta-D-glucuronide-28-O-alpha-L-rhamnosyl-1,2-beta-D-fucoside; Quillaic acid 3-O-alpha-L-rhamnosyl-1,3-(beta-D-galactosyl-1,2)-beta-D-glucuronide-28-O-alpha-L-rhamnosyl-1,2-beta-D-fucoside; Quillaic acid 3-O-beta-D-xylosyl-1,3-(beta-D-galactosyl-1,2)-beta-D-glucuronide-28-O-beta-D-xylosyl-1,4-alpha-L-rhamnosyl-1,2-beta-D-fucoside; Quillaic acid 3-O-alpha-L-rhamnosyl-1,3-(beta-D-galactosyl-1,2)-beta-D-glucuronide-28-O-beta-D-xylosyl-1,4-alpha-L-rhamnosyl-1,2-beta-D-fucoside; Quillaic acid 3-O-beta-D-xylosyl-1,3-(beta-D-galactosyl-1,2)-beta-D-glucuronide-28-O-beta-D-xylosyl-1,3-beta-D-xylosyl-1,4-alpha-L-rhamnosyl-1,2-beta-D-fucoside; Quillaic acid 3-O-alpha-L-rhamnosyl-1,3-(beta-D-galactosyl-1,2)-beta-D-glucuronide-28-O-beta-D-xylosyl-1,3-beta-D-xylosyl-1,4-alpha-L-rhamnosyl-1,2-beta-D-fucoside; Quillaic acid 3-O-beta-D-xylosyl-1,3-(beta-D-galactosyl-1,2)-beta-D-glucuronide-28-O-beta-D-apiosyl-1,3-beta-D-xylosyl-1,4-alpha-L-rhamnosyl-1,2-beta-D-fucoside; Quillaic acid 3-O-alpha-L-rhamnosyl-1,3-(beta-D-galactosyl-1,2)-beta-D-glucuronide-28-O-beta-D-apiosyl-1,3-beta-D-xylosyl-1,4-alpha-L-rhamnosyl-1,2-beta-D-fucoside; Quillaic acid 3-O-beta-D-xylosyl-1,3-(beta-D-galactosyl-1,2)-beta-D-glucuronide 28-O-beta-D-apiosyl-1,3-beta-D-xylosyl-1,4-(beta-D-glucosyl-1,3)-alpha-L-rhamnosyl-1,2-(alpha-L-rhamnosyl-1,3)-4-O-acetyl-beta-D-fucoside

Modules complete in this genome
Cannabidiol biosynthesis, malonyl-CoA => cannabidiol/dronabinol (M00894)

Related pathways
Glycolysis / Gluconeogenesis; Citrate cycle (TCA cycle); Cysteine and methionine metabolism; Phenylalanine, tyrosine and tryptophan biosynthesis; Terpenoid backbone biosynthesis; Phenylpropanoid biosynthesis
